Ribosome 50S subunit in Thermoactinomyces vulgaris 2H

Genome GCF_005886755.1 (Bacilli); 33 of 33 orthologous groups present.

- RplA, Ribosomal protein L1 (COG0081): FA954_RS00465 (WP_037997019.1, 232 aa)
- RplB, Ribosomal protein L2 (COG0090): FA954_RS00380 (WP_037997056.1, 277 aa)
- RplC, Ribosomal protein L3 (COG0087): FA954_RS00395 (WP_037997081.1, 199 aa)
- RplD, Ribosomal protein L4 (COG0088): FA954_RS00390 (WP_037997051.1, 208 aa)
- RplE, Ribosomal protein L5 (COG0094): FA954_RS00335 (WP_037997838.1, 180 aa)
- RplF, Ribosomal protein L6P/L9E (COG0097): FA954_RS00320 (WP_037997831.1, 178 aa)
- RplI, Ribosomal protein L9 (COG0359): FA954_RS01415 (WP_037998194.1, 148 aa)
- RplJ, Ribosomal protein L10 (COG0244): FA954_RS00460 (WP_037997020.1, 167 aa)
- RplK, Ribosomal protein L11 (COG0080): FA954_RS00470 (WP_037997076.1, 141 aa)
- RplL, Ribosomal protein L7/L12 (COG0222): FA954_RS00455 (WP_037997021.1, 121 aa)
- RplM, Ribosomal protein L13 (COG0102): FA954_RS00225 (WP_037998383.1, 145 aa)
- RplN, Ribosomal protein L14 (COG0093): FA954_RS00345 (WP_037997843.1, 122 aa)
- RplO, Ribosomal protein L15 (COG0200): FA954_RS00300 (WP_037997821.1, 146 aa)
- RplP, Ribosomal protein L16/L10AE (COG0197): FA954_RS00360 (WP_037997063.1, 141 aa)
- RplQ, Ribosomal protein L17 (COG0203): FA954_RS00250 (WP_037998354.1, 129 aa)
- RplR, Ribosomal protein L18 (COG0256): FA954_RS00315 (WP_037997828.1, 122 aa)
- RplS, Ribosomal protein L19 (COG0335): FA954_RS06355 (WP_037997320.1, 116 aa)
- RplT, Ribosomal protein L20 (COG0292): FA954_RS10640 (WP_037993413.1, 117 aa)
- RplU, Ribosomal protein L21 (COG0261): FA954_RS09440 (WP_037993499.1, 104 aa)
- RplV, Ribosomal protein L22 (COG0091): FA954_RS00370 (WP_037997060.1, 111 aa)
- RplW, Ribosomal protein L23 (COG0089): FA954_RS00385 (WP_037997053.1, 95 aa)
- RplX, Ribosomal protein L24 (COG0198): FA954_RS00340 (WP_037997839.1, 117 aa)
- RplY, Ribosomal protein L25 (general stress protein Ctc) (COG1825): FA954_RS00785 (WP_049720801.1, 200 aa)
- RpmA, Ribosomal protein L27 (COG0211): FA954_RS09430 (WP_037993495.1, 102 aa)
- RpmB, Ribosomal protein L28 (COG0227): FA954_RS06180 (WP_037994875.1, 62 aa)
- RpmC, Ribosomal protein L29 (COG0255): FA954_RS00355 (WP_037997849.1, 70 aa)
- RpmD, Ribosomal protein L30/L7E (COG1841): FA954_RS00305 (WP_037997822.1, 62 aa)
- RpmE, Ribosomal protein L31 (COG0254): FA954_RS01710 (WP_037995751.1, 66 aa)
- RpmF, Ribosomal protein L32 (COG0333): FA954_RS06255 (WP_082240639.1, 60 aa)
- RpmG, Ribosomal protein L33 (COG0267): FA954_RS00485 (WP_037997011.1, 49 aa)
- RpmH, Ribosomal protein L34 (COG0230): FA954_RS01300 (WP_082240799.1, 44 aa)
- RpmI, Ribosomal protein L35 (COG0291): FA954_RS10645 (WP_037993415.1, 65 aa)
- RpmJ, Ribosomal protein L36 (COG0257): FA954_RS00270 (WP_022738894.1, 37 aa)
